MapMan bin: Chromatin organisation > nucleosome remodeling > CHD chromatin remodeling activities > CHD1-type chromatin remodeling factor (CHR5)
Species: Brassica napus
Database: MapMan bin assignment (PLAZA 5.0)
Identifier: 12.4.7.1
Parent bin: Chromatin organisation > nucleosome remodeling > CHD chromatin remodeling activities

Genes assigned to this bin (2):
- A09p10390
- C09p12330
